# Photosynthesis

Organism: Zostera marina
Source: MapMan bin assignment (PLAZA 5.0)

Photosynthesis > photophosphorylation (202):
Zosma04g21990, Zosma04g18970, Zosma04g16980, Zosma551g00020, Zosma05g18610, Zosma05g27260, Zosma70g00180, Zosma05g17290, Zosma03g22100, Zosma01g05860, Zosma01g38390, Zosma01g16180, Zosma01g03850, Zosma52g00490, Zosma70g00070, Zosma04g25210, Zosma04g20180, Zosma02g16690, Zosma05g08080, Zosma06g12670, Zosma01g28630, Zosma01g16760, Zosma05g32660, Zosma70g00150, Zosma70g00240,
Zosma03g29650, Zosma03g35370, Zosma03g06690, Zosma02g24430, Zosma70g00100, Zosma03g04560, Zosma03g30550, Zosma03g24890, Zosma03g21060, Zosma05g20560, Zosma03g35390, Zosma01g35240, Zosma838g00220, Zosma70g00250, Zosma01g29040, Zosma01g39250, Zosma01g17030, Zosma06g05270, Zosma01g06930, Zosma04g18930, Zosma01g34040, Zosma01g18760, Zosma03g24780, Zosma01g33660, Zosma03g34840,
Zosma02g04460, Zosma03g20900, Zosma05g04120, Zosma02g19650, Zosma03g26570, Zosma935g00050, Zosma06g03090, Zosma01g39470, Zosma01g11210, Zosma06g16540, Zosma05g24800, Zosma05g23530, Zosma04g14230, Zosma70g00050, Zosma01g08910, Zosma02g15840, Zosma06g26260, Zosma01g12120, Zosma03g05570, Zosma05g32910, Zosma04g17820, Zosma02g09460, Zosma70g00060, Zosma05g02320, Zosma70g00130,
Zosma02g06460, Zosma05g23780, Zosma03g06790, Zosma01g18970, Zosma372g00210, Zosma256g00040, Zosma03g33730, Zosma04g26110, Zosma05g00230, Zosma03g30590, Zosma02g06800, Zosma01g03400, Zosma04g18960, Zosma06g14040, Zosma03g25560, Zosma01g18410, Zosma03g30780, Zosma03g24870, Zosma05g15220, Zosma05g18910, Zosma05g30970, Zosma04g14000, Zosma03g32370, Zosma03g33600, Zosma03g28210,
Zosma04g14040, Zosma06g01620, Zosma06g10200, Zosma04g02270, Zosma02g25250, Zosma05g27040, Zosma02g18030, Zosma06g17590, Zosma06g17640, Zosma70g00110, Zosma01g08430, Zosma02g19420, Zosma03g05530, Zosma05g22380, Zosma03g08420, Zosma04g03910, Zosma01g36880, Zosma06g19090, Zosma01g31870, Zosma06g04200, Zosma01g32270, Zosma70g00090, Zosma01g40410, Zosma06g02170, Zosma03g24460,
Zosma04g16220, Zosma04g14360, Zosma03g22700, Zosma06g23980, Zosma02g25270, Zosma04g06260, Zosma03g01930, Zosma04g04550, Zosma01g04240, Zosma02g09720, Zosma02g00080, Zosma848g00040, Zosma03g27780, Zosma02g06890, Zosma03g35030, Zosma03g29850, Zosma06g07220, Zosma02g04490, Zosma01g26830, Zosma01g07630, Zosma02g19910, Zosma1469g00010, Zosma03g23970, Zosma03g37090, Zosma03g02880,
Zosma490g00060, Zosma04g15000, Zosma01g08830, Zosma05g33450, Zosma03g24800, Zosma01g04540, Zosma03g22800, Zosma05g25090, Zosma04g13530, Zosma06g30430, Zosma03g30160, Zosma06g06010, Zosma490g00160, Zosma02g09780, Zosma70g00280, Zosma05g06560, Zosma05g20230, Zosma02g09810, Zosma03g03790, Zosma02g03800, Zosma01g31990, Zosma02g22760, Zosma03g18500, Zosma06g18290, Zosma05g28010,
Zosma01g38360, Zosma03g21510, Zosma70g00260, Zosma04g14840, Zosma05g10230, Zosma03g21770, Zosma03g23580, Zosma05g27610, Zosma05g25190, Zosma04g22420, Zosma02g01320, Zosma04g21390, Zosma01g04830, Zosma02g09840, Zosma70g00080, Zosma05g29730, Zosma04g16480, Zosma03g23130, Zosma70g00270, Zosma70g00170, Zosma01g11980, Zosma01g10780, Zosma03g29030, Zosma01g00490, Zosma01g09970,
Zosma04g20940, Zosma02g15880

Photosynthesis > calvin cycle (36):
Zosma01g05050, Zosma01g10790, Zosma01g16170, Zosma01g19970, Zosma01g24930, Zosma01g25520, Zosma01g30030, Zosma01g30300, Zosma01g30730, Zosma01g40910, Zosma01g41020, Zosma01g42340, Zosma03g12580, Zosma03g15070, Zosma03g23580, Zosma03g26570, Zosma03g29030, Zosma03g32890, Zosma04g00730, Zosma04g16980, Zosma05g00380, Zosma05g01220, Zosma05g05220, Zosma05g07820, Zosma05g20170,
Zosma05g27490, Zosma05g32400, Zosma06g00770, Zosma06g02360, Zosma06g05600, Zosma06g18290, Zosma06g24660, Zosma06g29310, Zosma06g29480, Zosma07g02190, Zosma70g00120

Photosynthesis > photorespiration (26):
- Zosma03g09280
- Zosma05g30690
- Zosma05g06150
- Zosma05g25170
- Zosma01g39290
- Zosma03g09370
- Zosma03g16580
- Zosma04g27160
- Zosma02g05450
- Zosma01g23940
- Zosma01g09800
- Zosma01g37120
- Zosma06g02350
- Zosma03g22680
- Zosma01g03210
- Zosma05g25200
- Zosma01g37620
- Zosma04g23460
- Zosma05g31060
- Zosma05g02190
- Zosma04g01360
- Zosma03g22900
- Zosma03g34970
- Zosma06g30110
- Zosma07g03320
- Zosma03g36110

Photosynthesis > CAM/C4 photosynthesis (9):
- Zosma01g23320
- Zosma01g39010
- Zosma04g04800
- Zosma05g25910
- Zosma05g29490
- Zosma05g32230
- Zosma06g00180
- Zosma06g19280
- Zosma06g28810

Photosynthesis > carbon dioxide-bicarbonate interconversion (9):
Zosma06g13140 Zosma01g03190 Zosma01g07010 Zosma06g20930 Zosma01g08990 Zosma06g17080 Zosma06g16770 Zosma01g09000 Zosma06g19600

Identifier: 1
Child terms with annotated genes: Photosynthesis > photophosphorylation (202); Photosynthesis > calvin cycle (36); Photosynthesis > photorespiration (26); Photosynthesis > CAM/C4 photosynthesis (9); Photosynthesis > carbon dioxide-bicarbonate interconversion (9)
